Zymosterol biosynthesis in Saccharomyces arboricola H-6

Class: Steroid biosynthesis. Proteins placed by automatic annotation (unreviewed entries).

Sub-pathway: zymosterol from lanosterol
Step 5 of 6: 3beta-hydroxysteroid 3-dehydrogenase (EC 1.1.1.270). Genes: SU7_2197 (J8LL00)
  3-dehydro-4alpha-methylzymosterol + NADPH + H(+) = 4alpha-methylzymosterol + NADP(+) [RHEA:36379]
